# beta-Alanine metabolism - Streptomyces sp. NL15-2K
KEGG pathway kbu00410
Organism: Streptomyces sp. NL15-2K (Prokaryotes > Bacteria > Actinomycetota > Streptomyces)
Projected from a reference pathway through KEGG orthologs, so not all of it need apply to this organism.
Class: Metabolism > Metabolism of other amino acids

Reactions
Propenoyl-CoA <=> 3-Hydroxypropionyl-CoA. 3-Hydroxypropionyl-CoA <=> Propenoyl-CoA + H2O (R03045, EC 4.2.1.17). Catalysed by enoyl-CoA hydratase: Q4V64_36605; 3-hydroxyacyl-CoA dehydrogenase / enoyl-CoA hydratase / 3-hydroxybutyryl-CoA epimerase: Q4V64_46950.
3-Oxopropanoate => Acetyl-CoA. 3-Oxopropanoate + CoA + NAD+ <=> Acetyl-CoA + CO2 + NADH + H+ (R00705, EC 1.2.1.18, 1.2.1.27). Catalysed by malonate-semialdehyde dehydrogenase (acetylating) / methylmalonate-semialdehyde dehydrogenase: mmsA (Q4V64_17915).
3-Oxopropanoate => Acetyl-CoA. 3-Oxopropanoate + CoA + NADP+ <=> Acetyl-CoA + CO2 + NADPH + H+ (R00706, EC 1.2.1.18). Catalysed by malonate-semialdehyde dehydrogenase (acetylating) / methylmalonate-semialdehyde dehydrogenase: mmsA.
beta-Alanine <=> 3-Oxopropanoate. beta-Alanine + 2-Oxoglutarate <=> 3-Oxopropanoate + L-Glutamate (R00908, EC 2.6.1.19, 2.6.1.55). Catalysed by 4-aminobutyrate aminotransferase: Q4V64_49415, Q4V64_44110; 4-aminobutyrate aminotransferase / (S)-3-amino-2-methylpropionate transaminase / 5-aminovalerate transaminase: gabT (Q4V64_03890), gabT (Q4V64_38025); taurine---2-oxoglutarate transaminase: Q4V64_28595, Q4V64_44285.
beta-Alanine => Pantothenate. ATP + (R)-Pantoate + beta-Alanine <=> AMP + Diphosphate + Pantothenate (R02473, EC 6.3.2.1). Catalysed by pantoate--beta-alanine ligase: panC (Q4V64_29750).
L-Aspartate => beta-Alanine. L-Aspartate <=> beta-Alanine + CO2 (R00489, EC 4.1.1.11, 4.1.1.15). Catalysed by aspartate 1-decarboxylase: panD (Q4V64_05545); glutamate decarboxylase: Q4V64_29605.
5,6-Dihydrouracil <=> 3-Ureidopropionate. 5,6-Dihydrouracil + H2O <=> 3-Ureidopropionate (R02269, EC 3.5.2.2). Catalysed by dihydropyrimidinase: hydA (Q4V64_44125).
3-Ureidopropionate <=> beta-Alanine. 3-Ureidopropionate + H2O <=> beta-Alanine + CO2 + Ammonia (R00905, EC 3.5.1.6). Catalysed by beta-ureidopropionase: Q4V64_44105, Q4V64_44120; beta-ureidopropionase / N-carbamoyl-L-amino-acid hydrolase: Q4V64_20485.
3-Aminopropanal => beta-Alanine. 3-Aminopropanal + NAD+ + H2O <=> beta-Alanine + NADH + H+ (R00904, EC 1.2.1.3). Catalysed by aldehyde dehydrogenase (NAD+): Q4V64_06150, Q4V64_06290, Q4V64_10535, Q4V64_14375, Q4V64_14705, Q4V64_29530, Q4V64_32880, Q4V64_44985, Q4V64_51135, Q4V64_51460.
4-Aminobutyraldehyde => 4-Aminobutanoate. 4-Aminobutyraldehyde + NAD+ + H2O <=> 4-Aminobutanoate + NADH + H+ (R02549, EC 1.2.1.3). Catalysed by aldehyde dehydrogenase (NAD+): Q4V64_06150, Q4V64_06290, Q4V64_10535, Q4V64_14375, Q4V64_14705, Q4V64_29530, Q4V64_32880, Q4V64_44985, Q4V64_51135, Q4V64_51460.
1,3-Diaminopropane => 3-Aminopropanal. 1,3-Diaminopropane + Oxygen + H2O <=> 3-Aminopropanal + Ammonia + Hydrogen peroxide (R03139, EC 1.4.3.21). Catalysed by primary-amine oxidase: Q4V64_40495.
